A KEGG organism pathway
Organism: Magnetovirga frankeli (Prokaryotes > Bacteria > other Gammaproteobacteria > Magnetovirga)
Projected from a reference pathway through KEGG orthologs, so not all of it need apply to this organism.
Only part of this genome's gene assignments is listed here.

## Genes
* rnc (D5125_13940): ribonuclease III [K03685; EC 3.1.26.3]
* orn (D5125_01330): oligoribonuclease [K13288; EC 3.1.-.-]

This pathway is Ribosome biogenesis in eukaryotes - Magnetovirga frankeli.
KEGG pathway mfra03008
Class: Genetic Information Processing > Translation
